# Phytohormone action > jasmonic acid > conjugation and degradation > jasmonoyl-amino acid hydroxylase

Organism: Eucalyptus grandis
Source: MapMan bin assignment (PLAZA 5.0)

Genes assigned to this bin (7):
Eucgr.B00117, LOC104416900, LOC104416919, LOC104422706, LOC104434222, LOC104434223, LOC104434224

Identifier: 11.7.3.4
Parent bin: Phytohormone action > jasmonic acid > conjugation and degradation
